A KEGG organism pathway
Organism: Legionella cardiaca (Prokaryotes > Bacteria > other Gammaproteobacteria > Legionella)
Genes are placed on KEGG's reference pathway by orthology. The organism may not use every step.
Only part of this genome's gene assignments is listed here.

## Reactions
L-Glutamate => L-Glutamyl 5-phosphate. ATP + L-Glutamate <=> ADP + L-Glutamyl 5-phosphate (R00239, EC 2.7.2.11). Catalysed by glutamate 5-kinase: proB (PXX05_04915).
L-Glutamyl 5-phosphate => L-Glutamate 5-semialdehyde. L-Glutamate 5-semialdehyde + Orthophosphate + NADP+ <=> L-Glutamyl 5-phosphate + NADPH + H+ (R03313, EC 1.2.1.41). Catalysed by glutamate-5-semialdehyde dehydrogenase: PXX05_04910.

The pathway described above: Carbapenem biosynthesis - Legionella cardiaca
KEGG pathway lcad00332
Class: Metabolism > Biosynthesis of other secondary metabolites
